Chlorocyclohexane and chlorobenzene degradation - Synechocystis sp. PCC 6803
KEGG pathway syz00361
Organism: Synechocystis sp. PCC 6803 (Prokaryotes > Bacteria > Cyanobacteriota > Synechocystis)
The steps and any description are KEGG's general ones. This genome's genes are matched to them by orthology.
Class: Metabolism > Xenobiotics biodegradation and metabolism

Reactions
- 2,5-Dichloro-carboxymethylenebut-2-en-4-olide => 2,5-Dichloro-4-oxohex-2-enedioate. 2,5-Dichloro-carboxymethylenebut-2-en-4-olide + H2O <=> 2,5-Dichloro-4-oxohex-2-enedioate (R06835, EC 3.1.1.45). Catalysed by carboxymethylenebutenolidase: clcD (MYO_16210).
- cis-2-Chloro-4-carboxymethylenebut-2-en-1,4-olide => 2-Chloromaleylacetate. cis-2-Chloro-4-carboxymethylenebut-2-en-1,4-olide + H2O <=> 2-Chloromaleylacetate (R05511, EC 3.1.1.45). Catalysed by carboxymethylenebutenolidase: clcD.
- trans-4-Carboxymethylenebut-2-en-4-olide => 2-Maleylacetate. trans-4-Carboxymethylenebut-2-en-4-olide + H2O <=> 2-Maleylacetate (R06838, EC 3.1.1.45). Catalysed by carboxymethylenebutenolidase: clcD.
- cis-4-Carboxymethylenebut-2-en-4-olide => 2-Maleylacetate. cis-4-Carboxymethylenebut-2-en-4-olide + H2O <=> 2-Maleylacetate (R03893, EC 3.1.1.45). Catalysed by carboxymethylenebutenolidase: clcD.
- Protoanemonin => cis-Acetylacrylate. Protoanemonin + H2O <=> cis-Acetylacrylate (R05510, EC 3.1.1.45). Catalysed by carboxymethylenebutenolidase: clcD.
- 2,3,5-Trichlorodienelactone => 2,3,5-Trichloromaleylacetate. 2,3,5-Trichlorodienelactone + H2O <=> 2,3,5-Trichloromaleylacetate (R09136, EC 3.1.1.45). Catalysed by carboxymethylenebutenolidase: clcD.
